Organism: Ptilorrhoa leucosticta. Proteins placed by automatic annotation (unreviewed entries).

Sub-pathway: UMP from uridine
Step 1 of 1: uridine/cytidine kinase (EC 2.7.1.48). Genes: Uckl1 (PTILEU_R12022, A0A7K8MBW1)
  uridine + ATP = UMP + ADP + H(+) [RHEA:16825]
  cytidine + ATP = CMP + ADP + H(+) [RHEA:24674]
Step 1 of 1: uridine/cytidine kinase (EC 2.7.1.48). Genes: Uck2 (PTILEU_R12753, A0A7K8MH19), Uck1 (PTILEU_R02605, A0A7K8MLZ3)
  cytidine + ATP = CMP + ADP + H(+) [RHEA:24674]
  uridine + ATP = UMP + ADP + H(+) [RHEA:16825]

Sub-pathway: uracil from uridine (phosphorylase route)
Step 1 of 1: uridine phosphorylase (EC 2.4.2.3); pyrimidine-nucleoside phosphorylase (EC 2.4.2.2). Genes: Upp1 (PTILEU_R05939, A0A7K8LWS8), Upp2 (PTILEU_R06516, A0A7K8M9B2)
  uridine + phosphate = alpha-D-ribose 1-phosphate + uracil [RHEA:24388]

Pathway: UMP biosynthesis via salvage pathway (pyrimidine metabolism) in Ptilorrhoa leucosticta.
